Tenacibaculum maritimum CCCM 139

Carbohydrate-active enzymes of this genome, by CAZy family (locus or protein name [GenBank protein]).
Taxonomy ID: 107401
Lineage: cellular organisms; Bacteria; Pseudomonadati; FCB group; Bacteroidota/Chlorobiota group; Bacteroidota; Flavobacteriia; Flavobacteriales; Flavobacteriaceae; Tenacibaculum
Glycoside Hydrolases (GH) in 18 proteins; GlycosylTransferases (GT) in 31 proteins; Polysaccharide Lyases (PL) in 1 proteins; Carbohydrate Esterases (CE) in 2 proteins; Carbohydrate-Binding Modules (CBM) in 9 proteins

GH3
  R5O22_03475 [XKV71404.1]
GH5
  R5O22_00425 [XKV70820.1]
GH18+CBM5+CBM73+GH18
  R5O22_01940 [XKV71105.1]
GH23
  R5O22_13645 [XKV70438.1]
GH23+CBM50+CBM50
  R5O22_07985 [XKV69363.1]
GH24
  R5O22_15050 [XKV70692.1]
GH33+GH33
  R5O22_11290 [XKV69995.1]
GH73+CBM50
  R5O22_05475 [XKV71788.1]
GH99
  R5O22_02605 [XKV71237.1]
GH104
  R5O22_14895 [XKV70661.1]
  R5O22_14925 (fragment) [XKV70667.1]
  R5O22_14915 [XKV70665.1]
  R5O22_14975 [XKV70677.1]
GH113
  R5O22_10295 [XKV69801.1]
  R5O22_10295 [XKV69801.1]
GH114
  R5O22_03495 [XKV71408.1]
  R5O22_13560 [XKV70424.1]
  R5O22_13560 [XKV70424.1]
GH166
  R5O22_06660 [XKV72009.1]
GH171
  R5O22_00995 [XKV70928.1]
GT2
  R5O22_01925 [XKV71102.1]
  R5O22_09270 [XKV69604.1]
  R5O22_04915 [XKV71679.1]
  R5O22_09235 [XKV69597.1]
  R5O22_09930 [XKV69731.1]
  R5O22_10265 [XKV69795.1]
  R5O22_00440 [XKV70823.1]
  R5O22_13505 [XKV70413.1]
  R5O22_10270 [XKV69796.1]
  R5O22_00145 [XKV70764.1]
  R5O22_00145 [XKV70764.1]
GT2+GT2
  R5O22_01555 [XKV71031.1]
GT4
  R5O22_03425 [XKV71394.1]
  R5O22_01620 (BshA) [XKV71044.1]
  R5O22_10100 [XKV69762.1]
  R5O22_03420 [XKV71393.1]
  R5O22_09245 [XKV69599.1]
  R5O22_12730 [XKV70269.1]
  R5O22_06650 (PelF) [XKV72007.1]
  R5O22_06650 (PelF) [XKV72007.1]
  R5O22_09255 [XKV69601.1]
  R5O22_09255 [XKV69601.1]
  R5O22_04910 [XKV71678.1]
  R5O22_04910 [XKV71678.1]
GT5
  R5O22_07795 (fragment) [XKV69327.1]
GT19
  R5O22_11800 (LpxB) [XKV70095.1]
GT28
  R5O22_06575 (MurG) [XKV71993.1]
GT30
  R5O22_07645 [XKV69298.1]
GT51
  R5O22_00535 (PbpC) [XKV70841.1]
  R5O22_07965 [XKV69359.1]
GT119
  R5O22_06315 (RodA) [XKV71951.1]
  R5O22_06580 [XKV71994.1]
GTnc
  R5O22_01025 [XKV70933.1]
  R5O22_05365 [XKV71768.1]
  R5O22_00420 [XKV70819.1]
PL8
  R5O22_14195 [XKV70535.1]
  R5O22_14195 [XKV70535.1]
CE11
  R5O22_01805 [XKV71080.1]
CE14
  R5O22_14000 (Bshb1) [XKV70498.1]
  R5O22_14000 (Bshb1) [XKV70498.1]
CBM5
  R5O22_00615 [XKV70857.1]
CBM32+CBM32
  R5O22_08420 [XKV69446.1]
CBM50
  R5O22_09815 (LysM) [XKV69708.1]
  R5O22_10430 [XKV69828.1]
CBM50+CBM50
  R5O22_01945 [XKV71106.1]
  R5O22_01945 [XKV71106.1]